Organism: Marinomonas communis. Proteins placed by automatic annotation (unreviewed entries).

Sub-pathway: glycolate from 2-phosphoglycolate
Step 1 of 1: phosphoglycolate phosphatase (EC 3.1.3.18). Genes: C8D85_2593 (A0A4R6XAK7)
  2-phosphoglycolate + H2O = glycolate + phosphate [RHEA:14369]

Pathway: glycolate biosynthesis (organic acid metabolism) in Marinomonas communis.
